A KEGG organism pathway
Organism: Paralysiella testudinis (Prokaryotes > Bacteria > Betaproteobacteria > Paralysiella)
The steps and any description are KEGG's general ones. This genome's genes are matched to them by orthology.

[Reactions]
trans-3-Chloro-2-propene-1-ol => trans-3-Chloroallyl aldehyde. trans-3-Chloro-2-propene-1-ol + NAD+ <=> trans-3-Chloroallyl aldehyde + NADH + H+ (R05233, EC 1.1.1.1). Catalysed by alcohol dehydrogenase: JQU52_02380; S-(hydroxymethyl)glutathione dehydrogenase / alcohol dehydrogenase: JQU52_02920; alcohol dehydrogenase: JQU52_09055.
cis-3-Chloro-2-propene-1-ol => cis-3-Chloroallyl aldehyde. cis-3-Chloro-2-propene-1-ol + NAD+ <=> cis-3-Chloroallyl aldehyde + NADH + H+ (R05234, EC 1.1.1.1). Catalysed by alcohol dehydrogenase: JQU52_02380; S-(hydroxymethyl)glutathione dehydrogenase / alcohol dehydrogenase: JQU52_02920; alcohol dehydrogenase: JQU52_09055.

Name of this pathway: Chloroalkane and chloroalkene degradation - Paralysiella testudinis
KEGG pathway ptes00625
Class: Metabolism > Xenobiotics biodegradation and metabolism
